GRMZM2G173943 targets
Zea mays, PlantRegMap

Family: G2-like
Method: promoter scan with the factor's binding motif, no further support

Genes with the motif in their promoter (334):
AC148152.3_FG001, AC177850.2_FG003, AC185628.3_FG010, AC186592.3_FG002, AC190496.1_FG002, AC191040.2_FG002, AC195240.4_FG002, AC196206.3_FG007, AC197146.3_FG001, AC202435.3_FG003, AC203001.3_FG001, AC203847.3_FG004, AC204659.3_FG005, AC208126.3_FG001, AC211328.3_FG003, AC211588.3_FG002, AC217978.3_FG001, AC225718.2_FG006, GRMZM2G000660, GRMZM2G001812, GRMZM2G002147, GRMZM2G002915, GRMZM2G003043, GRMZM2G003662, GRMZM2G004924,
GRMZM2G005205, GRMZM2G005715, GRMZM2G005887, GRMZM2G006119, GRMZM2G007097, GRMZM2G010649, GRMZM2G012340, GRMZM2G014022, GRMZM2G014150, GRMZM2G015190, GRMZM2G017170, GRMZM2G017193, GRMZM2G017759, GRMZM2G018059, GRMZM2G018771, GRMZM2G019106, GRMZM2G020100, GRMZM2G021560, GRMZM2G021704, GRMZM2G022213, GRMZM2G024211, GRMZM2G026452, GRMZM2G027867, GRMZM2G028346, GRMZM2G028980,
GRMZM2G030659, GRMZM2G031138, GRMZM2G031222, GRMZM2G032193, GRMZM2G032280, GRMZM2G032977, GRMZM2G035969, GRMZM2G038640, GRMZM2G038882, GRMZM2G040991, GRMZM2G041125, GRMZM2G043749, GRMZM2G045518, GRMZM2G045779, GRMZM2G046947, GRMZM2G047321, GRMZM2G048635, GRMZM2G048703, GRMZM2G049538, GRMZM2G051153, GRMZM2G051256, GRMZM2G051262, GRMZM2G051683, GRMZM2G052178, GRMZM2G052239,
GRMZM2G053507, GRMZM2G054136, GRMZM2G054193, GRMZM2G055431, GRMZM2G056695, GRMZM2G060991, GRMZM2G061537, GRMZM2G062554, GRMZM2G064328, GRMZM2G064426, GRMZM2G065088, GRMZM2G065176, GRMZM2G066801, GRMZM2G067036, GRMZM2G067117, GRMZM2G067563, GRMZM2G068059, GRMZM2G068710, GRMZM2G068862, GRMZM2G069070, GRMZM2G069603, GRMZM2G069713, GRMZM2G069928, GRMZM2G070284, GRMZM2G070360,
GRMZM2G070765, GRMZM2G073628, GRMZM2G073929, GRMZM2G074239, GRMZM2G076597, GRMZM2G076868, GRMZM2G077024, GRMZM2G077632, GRMZM2G078500, GRMZM2G079785, GRMZM2G079889, GRMZM2G080603, GRMZM2G083788, GRMZM2G083932, GRMZM2G084498, GRMZM2G085854, GRMZM2G087128, GRMZM2G087228, GRMZM2G087728, GRMZM2G089092, GRMZM2G089238, GRMZM2G090156, GRMZM2G091235, GRMZM2G092001, GRMZM2G092131,
GRMZM2G092190, GRMZM2G092923, GRMZM2G093096, GRMZM2G094388, GRMZM2G097015, GRMZM2G097618, GRMZM2G098058, GRMZM2G098331, GRMZM2G098596, GRMZM2G098822, GRMZM2G099577, GRMZM2G099754, GRMZM2G100234, GRMZM2G100391, GRMZM2G100652, GRMZM2G100858, GRMZM2G102494, GRMZM2G102616, GRMZM2G104907, GRMZM2G104918, GRMZM2G105712, GRMZM2G106017, GRMZM2G106241, GRMZM2G106356, GRMZM2G106903,
GRMZM2G107696, GRMZM2G108338, GRMZM2G108487, GRMZM2G109229, GRMZM2G109425, GRMZM2G109609, GRMZM2G110409, GRMZM2G111201, GRMZM2G111622, GRMZM2G113378, GRMZM2G113439, GRMZM2G114140, GRMZM2G114337, GRMZM2G115372, GRMZM2G115598, GRMZM2G115957, GRMZM2G117153, GRMZM2G117823, GRMZM2G117878, GRMZM2G118485, GRMZM2G119642, GRMZM2G119717, GRMZM2G120579, GRMZM2G120674, GRMZM2G122057,
GRMZM2G122261, GRMZM2G122344, GRMZM2G122734, GRMZM2G123966, GRMZM2G124532, GRMZM2G125850, GRMZM2G128057, GRMZM2G129597, GRMZM2G129777, GRMZM2G130119, GRMZM2G130232, GRMZM2G130389, GRMZM2G131623, GRMZM2G132069, GRMZM2G132116, GRMZM2G132780, GRMZM2G132995, GRMZM2G134982, GRMZM2G135111, GRMZM2G137891, GRMZM2G142743, GRMZM2G143142, GRMZM2G143522, GRMZM2G144158, GRMZM2G144547,
GRMZM2G145718, GRMZM2G145721, GRMZM2G146761, GRMZM2G150030, GRMZM2G150832, GRMZM2G153178, GRMZM2G153274, GRMZM2G153575, GRMZM2G155285, GRMZM2G155370, GRMZM2G158261, GRMZM2G159105, GRMZM2G160925, GRMZM2G161658, GRMZM2G163396, GRMZM2G163641, GRMZM2G163925, GRMZM2G164249, GRMZM2G164821, GRMZM2G165362, GRMZM2G166091, GRMZM2G166684, GRMZM2G167247, GRMZM2G167563, GRMZM2G168519,
GRMZM2G168898, GRMZM2G170128, GRMZM2G171650, GRMZM2G174558, GRMZM2G174671, GRMZM2G176977, GRMZM2G177019, GRMZM2G178074, GRMZM2G178319, GRMZM2G178346, GRMZM2G179106, GRMZM2G179121, GRMZM2G301485, GRMZM2G302927, GRMZM2G306802, GRMZM2G310306, GRMZM2G312501, GRMZM2G312732, GRMZM2G312736, GRMZM2G313162, GRMZM2G313643, GRMZM2G313646, GRMZM2G315848, GRMZM2G321940, GRMZM2G322634,
GRMZM2G329040, GRMZM2G333022, GRMZM2G336875, GRMZM2G337534, GRMZM2G349344, GRMZM2G352855, GRMZM2G357972, GRMZM2G367638, GRMZM2G368410, GRMZM2G369481, GRMZM2G378881, GRMZM2G383540, GRMZM2G385287, GRMZM2G388608, GRMZM2G390432, GRMZM2G393529, GRMZM2G394607, GRMZM2G408294, GRMZM2G408887, GRMZM2G409658, GRMZM2G411691, GRMZM2G416471, GRMZM2G417563, GRMZM2G419452, GRMZM2G419806,
GRMZM2G420012, GRMZM2G421240, GRMZM2G424628, GRMZM2G427319, GRMZM2G427937, GRMZM2G428420, GRMZM2G429617, GRMZM2G440951, GRMZM2G445783, GRMZM2G451506, GRMZM2G451856, GRMZM2G452807, GRMZM2G456644, GRMZM2G465182, GRMZM2G466298, GRMZM2G471108, GRMZM2G474326, GRMZM2G474883, GRMZM2G476107, GRMZM2G479318, GRMZM2G517730, GRMZM2G527028, GRMZM2G536238, GRMZM2G539790, GRMZM2G552644,
GRMZM2G564586, GRMZM2G573903, GRMZM2G700551, GRMZM2G701355, GRMZM2G701459, GRMZM2G702773, GRMZM2G703531, GRMZM2G703552, GRMZM5G800014, GRMZM5G807299, GRMZM5G811912, GRMZM5G813403, GRMZM5G821828, GRMZM5G822352, GRMZM5G829946, GRMZM5G833299, GRMZM5G835542, GRMZM5G838226, GRMZM5G854473, GRMZM5G861168, GRMZM5G865151, GRMZM5G865576, GRMZM5G866223, GRMZM5G866334, GRMZM5G873340,
GRMZM5G877259, GRMZM5G881180, GRMZM5G883250, GRMZM5G884722, GRMZM5G887130, GRMZM5G892522, GRMZM5G894031, GRMZM6G381253, sfp4
